UDP-alpha-D-glucuronate biosynthesis in Sodalis ligni

Class: Nucleotide-sugar biosynthesis. Proteins placed by automatic annotation (unreviewed entries).

Sub-pathway: UDP-alpha-D-glucuronate from UDP-alpha-D-glucose
Step 1 of 1: UDP-glucose 6-dehydrogenase (EC 1.1.1.22). Genes: EZJ58_0442 (A0A4R1N5E8)
  UDP-alpha-D-glucose + 2 NAD(+) + H2O = UDP-alpha-D-glucuronate + 2 NADH + 3 H(+) [RHEA:23596]
